L-tryptophan degradation via kynurenine pathway in Luteimonas granuli

Class: Amino-acid degradation. Proteins placed by automatic annotation (unreviewed entries).

Sub-pathway: L-kynurenine from L-tryptophan
Step 1 of 2: tryptophan 2,3-dioxygenase (EC 1.13.11.11). Genes: kynA (FPZ22_09030, A0A518N559)
  L-tryptophan + O2 = N-formyl-L-kynurenine [RHEA:24536]
